A KEGG organism pathway
Organism: Mucisphaera calidilacus (Prokaryotes > Bacteria > Planctomycetota > Mucisphaera)
The steps and any description are KEGG's general ones. This genome's genes are matched to them by orthology.

Reactions
  Squalene <=> Diploptene (R07322, EC 5.4.99.17). Catalysed by squalene-hopene/tetraprenyl-beta-curcumene cyclase: shc (Pan265_12120).
  Squalene => Diplopterol. Squalene + H2O <=> Diplopterol (R07323, EC 4.2.1.129). Catalysed by squalene-hopene/tetraprenyl-beta-curcumene cyclase: shc.

The pathway described above: Sesquiterpenoid and triterpenoid biosynthesis - Mucisphaera calidilacus
KEGG pathway mcad00909
Class: Metabolism > Metabolism of terpenoids and polyketides
